Benzoate degradation - Amycolatopsis japonica
KEGG pathway aja00362
Organism: Amycolatopsis japonica (Prokaryotes > Bacteria > Actinomycetota > Amycolatopsis)
Projected from a reference pathway through KEGG orthologs, so not all of it need apply to this organism.
Class: Metabolism > Xenobiotics biodegradation and metabolism

## Catechol ortho-cleavage, catechol => 3-oxoadipate (module M00568, partly present)
1. Catechol => cis,cis-Muconate. Catechol + Oxygen <=> cis,cis-Muconate (R00817, EC 1.13.11.1). Catalysed by catechol 1,2-dioxygenase: catA (AJAP_19265).
2. cis,cis-Muconate <=> (S)-5-Oxo-2,5-dihydrofuran-2-acetate. Reaction R06989. No gene is listed for this step.
3. (S)-5-Oxo-2,5-dihydrofuran-2-acetate <=> 2-Oxo-2,3-dihydrofuran-5-acetate (R06990, EC 5.3.3.4). Catalysed by muconolactone D-isomerase: AJAP_19270.
4. 2-Oxo-2,3-dihydrofuran-5-acetate => 3-Oxoadipate. 2-Oxo-2,3-dihydrofuran-5-acetate + H2O <=> 3-Oxoadipate (R02991, EC 3.1.1.24). Catalysed by 3-oxoadipate enol-lactonase: AJAP_09345, AJAP_20340.

## Further reactions
Cyclohexane-1-carboxylate => trans-4-Hydroxycyclohexanecarboxylate. Cyclohexane-1-carboxylate + 2 Reduced ferredoxin + Oxygen + 2 H+ <=> trans-4-Hydroxycyclohexanecarboxylate + 2 Oxidized ferredoxin + H2O (R13327, EC 1.14.15.40). Catalysed by 3-phenylpropionate/trans-cinnamate dioxygenase ferredoxin reductase component: AJAP_09195, andAa (AJAP_22905), thcD (AJAP_37605).
2-Hydroxy-2,4-pentadienoate => 4-Hydroxy-2-oxopentanoate. 2-Hydroxy-2,4-pentadienoate + H2O <=> 4-Hydroxy-2-oxopentanoate (R02601, EC 4.2.1.80). Catalysed by 2-keto-4-pentenoate hydratase: AJAP_01980.
4-Hydroxy-2-oxopentanoate => Acetaldehyde + Pyruvate. Acetaldehyde + Pyruvate <=> 4-Hydroxy-2-oxopentanoate (R00750, EC 4.1.3.39). Catalysed by 4-hydroxy 2-oxovalerate aldolase: AJAP_20715.
Acetaldehyde <=> Acetyl-CoA. Acetaldehyde + CoA + NAD+ <=> Acetyl-CoA + NADH + H+ (R00228, EC 1.2.1.10). Catalysed by acetaldehyde dehydrogenase: hpdG (AJAP_20720).
2-Hydroxymuconate <=> gamma-Oxalocrotonate (R03966, EC 5.3.2.6). Catalysed by 4-oxalocrotonate tautomerase: AJAP_39835.
gamma-Oxalocrotonate => 2-Hydroxy-2,4-pentadienoate. gamma-Oxalocrotonate <=> 2-Hydroxy-2,4-pentadienoate + CO2 (R02602, EC 4.1.1.77). Catalysed by 2-oxo-3-hexenedioate decarboxylase: AJAP_01985.
3-Oxoadipyl-CoA => Succinyl-CoA + Acetyl-CoA. Succinyl-CoA + Acetyl-CoA <=> CoA + 3-Oxoadipyl-CoA (R00829, EC 2.3.1.16). Catalysed by acetyl-CoA acyltransferase: phbA (AJAP_19795), AJAP_25740, atoB (AJAP_26190), AJAP_26310, AJAP_33145.
3,4-Dihydroxybenzoate => 3-Carboxy-cis,cis-muconate. 3,4-Dihydroxybenzoate + Oxygen <=> 3-Carboxy-cis,cis-muconate (R01631, EC 1.13.11.3). Catalysed by protocatechuate 3,4-dioxygenase, alpha subunit: pcaG (AJAP_09340); protocatechuate 3,4-dioxygenase, beta subunit: pcaH (AJAP_09335).
3-Carboxy-cis,cis-muconate => 2-Carboxy-2,5-dihydro-5-oxofuran-2-acetate. 2-Carboxy-2,5-dihydro-5-oxofuran-2-acetate <=> 3-Carboxy-cis,cis-muconate (R03307, EC 5.5.1.2). Catalysed by 3-carboxy-cis,cis-muconate cycloisomerase: AJAP_01815.
2-Carboxy-2,5-dihydro-5-oxofuran-2-acetate <=> 2-Oxo-2,3-dihydrofuran-5-acetate. 2-Carboxy-2,5-dihydro-5-oxofuran-2-acetate <=> 2-Oxo-2,3-dihydrofuran-5-acetate + CO2 (R03470, EC 4.1.1.44). Catalysed by 4-carboxymuconolactone decarboxylase: AJAP_03515, AJAP_09350.
4-Hydroxybenzoate <=> 3,4-Dihydroxybenzoate. 4-Hydroxybenzoate + Oxygen + NADPH + H+ <=> 3,4-Dihydroxybenzoate + NADP+ + H2O (R01298, EC 1.14.13.2). Catalysed by p-hydroxybenzoate 3-monooxygenase: AJAP_19040, pobA (AJAP_21540), AJAP_33025.
Benzoyl-CoA => 2,3-Epoxy-2,3-dihydrobenzoyl-CoA. Benzoyl-CoA + NADPH + H+ + Oxygen <=> 2,3-Epoxy-2,3-dihydrobenzoyl-CoA + NADP+ + H2O (R09555, EC 1.14.13.208). Catalysed by benzoyl-CoA 2,3-epoxidase subunit B: boxB (AJAP_02020).
2,3-Epoxy-2,3-dihydrobenzoyl-CoA => 3,4-Didehydroadipyl-CoA semialdehyde. 2,3-Epoxy-2,3-dihydrobenzoyl-CoA + 2 H2O <=> 3,4-Didehydroadipyl-CoA semialdehyde + Formate (R09556, EC 4.1.2.44). Catalysed by benzoyl-CoA-dihydrodiol lyase: AJAP_02015.
3-Hydroxypimeloyl-CoA => 3-Oxopimeloyl-CoA. 3-Hydroxypimeloyl-CoA + NAD+ <=> 3-Oxopimeloyl-CoA + NADH + H+ (R05305, EC 1.1.1.35). Catalysed by 3-hydroxyacyl-CoA dehydrogenase / enoyl-CoA hydratase / 3-hydroxybutyryl-CoA epimerase: AJAP_05490.
3-Oxopimeloyl-CoA => Glutaryl-CoA. 3-Oxopimeloyl-CoA + CoA <=> Glutaryl-CoA + Acetyl-CoA (R05586, EC 2.3.1.16). Catalysed by acetyl-CoA acyltransferase: phbA, AJAP_25740, atoB, AJAP_26310, AJAP_33145.
Glutaryl-CoA => Crotonoyl-CoA. Glutaryl-CoA + Electron-transferring flavoprotein <=> Crotonoyl-CoA + Reduced electron-transferring flavoprotein + CO2 (R02488, EC 1.3.8.6). Catalysed by glutaryl-CoA dehydrogenase: AJAP_11195.
Crotonoyl-CoA => (S)-3-Hydroxybutanoyl-CoA. (S)-3-Hydroxybutanoyl-CoA <=> Crotonoyl-CoA + H2O (R03026, EC 4.2.1.17). Catalysed by enoyl-CoA hydratase: AJAP_07805, AJAP_36900; 3-hydroxyacyl-CoA dehydrogenase / enoyl-CoA hydratase / 3-hydroxybutyryl-CoA epimerase: AJAP_05490.
(S)-3-Hydroxybutanoyl-CoA => Acetoacetyl-CoA. (S)-3-Hydroxybutanoyl-CoA + NADP+ <=> Acetoacetyl-CoA + NADPH + H+ (R01976, EC 1.1.1.157). Catalysed by 3-hydroxybutyryl-CoA dehydrogenase: AJAP_06335, AJAP_40160, fadB2 (AJAP_40540).
Acetoacetyl-CoA => Acetyl-CoA. 2 Acetyl-CoA <=> CoA + Acetoacetyl-CoA (R00238, EC 2.3.1.16, 2.3.1.9). Catalysed by acetyl-CoA C-acetyltransferase: atoB, AJAP_26310, paaJ (AJAP_04440), fadA (AJAP_05485), AJAP_07625, AJAP_26170, fadI (AJAP_41580); acetyl-CoA acyltransferase: phbA, AJAP_25740, atoB, AJAP_26310, AJAP_33145.

## Other genes on the map
AJAP_28310: Acyl-coenzyme
